Organism: Guptibacillus hwajinpoensis. Proteins placed by automatic annotation (unreviewed entries).

Sub-pathway: 2-hydroxy-3-oxobutyl phosphate from D-ribulose 5-phosphate
Step 1 of 1: 3,4-dihydroxy-2-butanone-4-phosphate synthase (EC 4.1.99.12); GTP cyclohydrolase II (EC 3.5.4.25). Genes: ribBA (AB986_01875, A0A0J6CYF4)
  D-ribulose 5-phosphate = (2S)-2-hydroxy-3-oxobutyl phosphate + formate + H(+) [RHEA:18457]
  GTP + 4 H2O = 2,5-diamino-6-hydroxy-4-(5-phosphoribosylamino)-pyrimidine + formate + 2 phosphate + 3 H(+) [RHEA:23704]

Sub-pathway: 5-amino-6-(D-ribitylamino)uracil from GTP
Step 2 of 4: diaminohydroxyphosphoribosylaminopyrimidine deaminase (EC 3.5.4.26); 5-amino-6-(5-phosphoribosylamino)uracil reductase (EC 1.1.1.193). Genes: AB986_01865 (A0A0J6CPE8)
  2,5-diamino-6-hydroxy-4-(5-phosphoribosylamino)-pyrimidine + H2O + H(+) = 5-amino-6-(5-phospho-D-ribosylamino)uracil + NH4(+) [RHEA:21868]
  5-amino-6-(5-phospho-D-ribitylamino)uracil + NADP(+) = 5-amino-6-(5-phospho-D-ribosylamino)uracil + NADPH + H(+) [RHEA:17845]

Sub-pathway: riboflavin from 2-hydroxy-3-oxobutyl phosphate and 5-amino-6-(D-ribitylamino)uracil
Step 1 of 2: 6,7-dimethyl-8-ribityllumazine synthase (EC 2.5.1.78). Genes: ribH (AB986_01880, A0A0J6D1F6)
  (2S)-2-hydroxy-3-oxobutyl phosphate + 5-amino-6-(D-ribitylamino)uracil = 6,7-dimethyl-8-(1-D-ribityl)lumazine + phosphate + 2 H2O + H(+) [RHEA:26152]

Pathway: riboflavin biosynthesis (cofactor biosynthesis) in Guptibacillus hwajinpoensis.
